Lipoprotein biosynthesis (signal peptide cleavage) in Microbacterium oryzae

Class: Protein modification. Proteins placed by automatic annotation (unreviewed entries).

Other members. Genes: lspA (D7D94_05515, A0A6I6DQI3), lspA (D7D94_08470, A0A6I6E172)
